Organism: Arabidopsis thaliana
Source: MapMan bin assignment (Mercator4 X4, Ensembl Plants 39)

Genes assigned to this bin (1):
- SULA (NAD(P)-binding Rossmann-fold superfamily protein)

MapMan bin: Cell cycle > organelle machineries > organelle fission > plastid division > GC1/SulA regulator protein
Identifier: 13.5.2.2.10
Parent bin: Cell cycle > organelle machineries > organelle fission > plastid division
